Amino acid metabolism > biosynthesis > shikimate family > shikimate pathway > 3-dehydroquinate dehydratase and shikimate dehydrogenase
Setaria viridis, MapMan bin assignment (PLAZA 5.0)

Identifier: 4.1.5.1.3
Parent bin: Amino acid metabolism > biosynthesis > shikimate family > shikimate pathway

Genes assigned to this bin (3):
- LOC117847408 (bifunctional 3-dehydroquinate dehydratase/shikimate dehydrogenase, chloroplastic)
- LOC117850395 (bifunctional 3-dehydroquinate dehydratase/shikimate dehydrogenase, chloroplastic)
- LOC117856077 (bifunctional 3-dehydroquinate dehydratase/shikimate dehydrogenase, chloroplastic)
